Gut microbiome atlas model msp_1253: Exchange and demand reactions
Organism: unclassified Clostridiales 2 (metagenomic species pangenome msp_1253)
120 reactions.

Boundary reactions, boundary, both ways: Cl-; Cu2+; Mg; Ca2+; H2O; Fe2+; fe3; L-Alanine; L-Arginine; L-Asparagine; L-Aspartate; L-Cysteine; L-Glutamate; L-Glutamine; L-Histidine; L-Isoleucine; L-Leucine; L-Lysine; L-Methionine; L-Phenylalanine; L-Threonine; L-Tryptophan; L-Tyrosine; L-Valine; Glycine; L-Proline; Mn2+; Co2+; Folate; H+; Zn2+; L-Serine.

Boundary reactions, boundary, closed by default: Sulfate; NH3; Nitrite; O2; H2S; Amylotriose; BIOT; Cytidine; Cytosine; D-Alanine; Deoxyguanosine; Deoxyinosine; Deoxyuridine; Glycerol; GSH; Guanine; Homocysteine; L-Inositol; Ornithine; PPi; XAN; 5'-Deoxyadenosine; Cys-Gly; Glycolaldehyde; Maltohexaose; Methanol; Putrescine; Spermidine; Thiamin; TRHL; Adenine; Nicotinamide; 4-Hydroxybenzoate; D-Glutamate; Nitrate; Siroheme; Menaquinone 7; 2-Demethylmenaquinone 8; Menaquinone 8; Ubiquinone-8; Neu5Ac; Nicotinamide ribonucleotide; 1,2-Diacyl-sn-glycerol dioctadecanoyl; Cholesterol; L-Fucose; Amylose; H2O2; NO; Sulfite.

Boundary reactions, boundary, leaves the system: Biomass; D-Lactate; Ethanol; Formate; L-Lactate; Propionate; CO2; Acetate; Succinate; Acetaldehyde; Choline; Acetoacetate; Formaldehyde; Fumarate; indol; Isovaleric acid.

Boundary reactions, boundary, enters the system: Phosphate; D-Glucose; Adenosine; AMP; Deoxyadenosine; Deoxycytidine; D-Ribose; Heme; HYXN; Inosine; LACT; Maltose; Niacin; Pyridoxal; Riboflavin; Sucrose; Thymidine; Uracil; Uridine; PAN; D-Fructose; beta D-Galactose; Starch.